EMBL GEMs Halolactibacillus miurensis DSM 17074: Folate Metabolism
Organism: Halolactibacillus miurensis DSM 17074
11 reactions and 8 genes.
The model file names no subsystems; reactions are grouped by the subsystem or pathway that their identifiers have in BiGG, VMH, KEGG or MetaCyc, so a group may be only a fragment of its pathway.

1. Dihydrofolate reductase
   7,8-Dihydrofolate + NADP+ <-> NADPH + Folate  (cytosol)
   Genes: WP_062319378.1

2. Formate-tetrahydrofolate ligase, EC 6.3.4.3
   ATP + Formate + 5,6,7,8-Tetrahydrofolate -> 10-Formyltetrahydrofolate + ADP + Phosphate  (cytosol)
   Genes: WP_062319746.1

3. Methenyltetrahydrofolate cyclohydrolase, EC 3.5.4.9
   H2O + 5,10-Methenyltetrahydrofolate <-> 10-Formyltetrahydrofolate + H+  (cytosol)
   Genes: WP_062319208.1 or WP_062319746.1

4. Glycolaldehyde dehydrogenase, EC 1.2.1.21
   Glycolaldehyde + H2O + NAD+ -> Glycolate + 2 H+ + NADH  (cytosol)
   Genes: WP_089854539.1

5. 2-amino-4-hydroxy-6-hydroxymethyldihydropteridine diphosphokinase
   ATP + 2 Amino 4 hydroxy 6 hydroxymethyl 7 8 dihydropteridine -> AMP + H+ + 2 Amino 4 hydroxy 6 hydroxymethyl 7 8 dihydropteridine diphosphate  (cytosol)
   Genes: WP_089854569.1

6. Dihydropteroate synthase, EC 2.5.1.15
   4-Aminobenzoate + 2 Amino 4 hydroxy 6 hydroxymethyl 7 8 dihydropteridine diphosphate -> Dihydropteroate + Diphosphate  (cytosol)
   Genes: WP_062321609.1

7. Methylenetetrahydrofolate dehydrogenase (NADP), EC 1.5.1.5
   5,10-Methylenetetrahydrofolate + NADP+ <-> 5,10-Methenyltetrahydrofolate + NADPH  (cytosol)
   Genes: WP_062319208.1

8. Methylenetetrahydrofolate dehydrogenase  NAD, EC 1.5.1.15
   5,10-Methylenetetrahydrofolate + NAD+ -> 5,10-Methenyltetrahydrofolate + NADH  (cytosol)
   Genes: WP_062322914.1

9. 5,10-methylenetetrahydrofolate reductase (NADH), EC 1.5.1.20
   2 H+ + 5,10-Methylenetetrahydrofolate + NADH -> 5-Methyltetrahydrofolate + NAD+  (cytosol)
   Genes: WP_062321297.1

10. 5,10-methylenetetrahydrofolate reductase (NADH), EC 1.5.1.20
   H+ + 5,10-Methylenetetrahydrofolate + NADH -> 5-Methyltetrahydrofolate + NAD+  (cytosol)
   Genes: WP_062321297.1

11. 5 10 methylenetetrahydrofolatereductase  NADPH, EC 1.5.1.20
   2 H+ + 5,10-Methylenetetrahydrofolate + NADPH -> 5-Methyltetrahydrofolate + NADP+  (cytosol)
   Genes: WP_062321297.1

Genes: WP_062319378.1, WP_062321609.1, WP_062319746.1, WP_089854539.1, WP_089854569.1, WP_062319208.1, WP_062322914.1, WP_062321297.1